Organism: Tenebrio molitor. Proteins placed by automatic annotation (unreviewed entries).

Member: cytochrome-c oxidase (EC 7.1.1.9). Genes: cox1 (A7X7Y7), COI (E9P5J4)
  4 Fe(II)-[cytochrome c] + O2 + 8 H(+)(in) = 4 Fe(III)-[cytochrome c] + 2 H2O + 4 H(+)(out) [RHEA:11436]
Other members. Genes: GEV33_014218 (A0A8J6H5P7), GEV33_006598 (A0A8J6LBT0)

Pathway: oxidative phosphorylation (energy metabolism) in Tenebrio molitor.
